Organism: Allium sativum
Source: MapMan bin assignment (PLAZA 5.0)

Genes assigned to this bin (1):
- Asa3G02005

MapMan bin: Protein biosynthesis > ribosome biogenesis > large ribosomal subunit (LSU) > LSU processome > pre-60S ribosomal subunit nuclear assembly > assembly factor (NOP4)
Identifier: 17.1.2.2.1.2
Parent bin: Protein biosynthesis > ribosome biogenesis > large ribosomal subunit (LSU) > LSU processome > pre-60S ribosomal subunit nuclear assembly
